Coenzyme A biosynthesis in Naumannella cuiyingiana

Class: Cofactor biosynthesis. Proteins placed by automatic annotation (unreviewed entries).

Sub-pathway: CoA from (R)-pantothenate
Step 1 of 5: pantothenate kinase (EC 2.7.1.33). Genes: coaA (GGQ54_000921, A0A7Z0D7K3)
  (R)-pantothenate + ATP = (R)-4'-phosphopantothenate + ADP + H(+) [RHEA:16373]
Step 3 of 5: phosphopantothenoylcysteine decarboxylase (EC 4.1.1.36); phosphopantothenate--cysteine ligase (CTP) (EC 6.3.2.5). Genes: coaBC (GGQ54_000092, A0A7Z0IJL2)
  N-[(R)-4-phosphopantothenoyl]-L-cysteine + H(+) = (R)-4'-phosphopantetheine + CO2 [RHEA:16793]
  (R)-4'-phosphopantothenate + L-cysteine + CTP = N-[(R)-4-phosphopantothenoyl]-L-cysteine + CMP + diphosphate + H(+) [RHEA:19397]
Step 4 of 5: pantetheine-phosphate adenylyltransferase (EC 2.7.7.3). Genes: coaD (GGQ54_002822, A0A7Z0IM66)
  (R)-4'-phosphopantetheine + ATP + H(+) = 3'-dephospho-CoA + diphosphate [RHEA:19801]
Step 5 of 5: dephospho-CoA kinase (EC 2.7.1.24). Genes: coaE (GGQ54_002682, A0A7Z0DAU8)
  3'-dephospho-CoA + ATP = ADP + CoA + H(+) [RHEA:18245]
